UDP-alpha-D-glucuronate biosynthesis in Hemiprocne comata

Class: Nucleotide-sugar biosynthesis. Proteins placed by automatic annotation (unreviewed entries).

Sub-pathway: UDP-alpha-D-glucuronate from UDP-alpha-D-glucose
Step 1 of 1: UDP-glucose 6-dehydrogenase (EC 1.1.1.22). Genes: Ugdh (HEMCOM_R13647, A0A7K9DBL3)
  UDP-alpha-D-glucose + 2 NAD(+) + H2O = UDP-alpha-D-glucuronate + 2 NADH + 3 H(+) [RHEA:23596]
